LPS core biosynthesis in Alteromonas aestuariivivens

Class: Bacterial outer membrane biogenesis. Proteins placed by automatic annotation (unreviewed entries).

Member: D-glycero-beta-D-manno-heptose 1-phosphate adenylyltransferase (EC 2.7.7.70); D-glycero-beta-D-manno-heptose-7-phosphate kinase (EC 2.7.1.167). Genes: hldE (DXV75_01580, A0A3D8MEC1)
  D-glycero-beta-D-manno-heptose 1-phosphate + ATP + H(+) = ADP-D-glycero-beta-D-manno-heptose + diphosphate [RHEA:27465]
  D-glycero-beta-D-manno-heptose 7-phosphate + ATP = D-glycero-beta-D-manno-heptose 1,7-bisphosphate + ADP + H(+) [RHEA:27473]
Member: lipid IVA 3-deoxy-D-manno-octulosonic acid transferase (EC 2.4.99.12). Genes: DXV75_07095 (A0A3D8M9T8)
  lipid IVA (E. coli) + CMP-3-deoxy-beta-D-manno-octulosonate = alpha-Kdo-(2->6)-lipid IVA (E. coli) + CMP + H(+) [RHEA:28066]
Member: 3-deoxy-D-manno-octulosonic acid kinase (EC 2.7.1.166). Genes: kdkA (DXV75_16470, A0A3D8M2V2)
  an alpha-Kdo-(2->6)-lipid IVA + ATP = a 4-O-phospho-alpha-Kdo-(2->6)-lipid IVA + ADP + H(+) [RHEA:74271]
